A KEGG organism pathway
Organism: Pseudochaenichthys georgianus (South Georgia icefish) (Eukaryotes > Animals > Fishes > other Teleostei)
Derived from the reference map by orthology, which does not show that the pathway is active here.

Reaction sequence 1:
1. L-Leucine <=> 4-Methyl-2-oxopentanoate. L-Leucine + 2-Oxoglutarate <=> 4-Methyl-2-oxopentanoate + L-Glutamate (R01090, EC 2.6.1.42). Catalysed by branched-chain amino acid aminotransferase: bcat2 (117450513).
2. 4-Methyl-2-oxopentanoate + Enzyme N6-(lipoyl)lysine => [Dihydrolipoyllysine-residue (2-methylpropanoyl)transferase] S-(3-methylbutanoyl)dihydrolipoyllysine. 4-Methyl-2-oxopentanoate + Thiamin diphosphate <=> 3-Methyl-1-hydroxybutyl-ThPP + CO2 (R07601, EC 1.2.4.4). Catalysed by 2-oxoisovalerate dehydrogenase E1 component subunit alpha: bckdha (117457599); 2-oxoisovalerate dehydrogenase E1 component subunit beta: bckdhb (117461303). Then: 3-Methyl-1-hydroxybutyl-ThPP + Enzyme N6-(lipoyl)lysine <=> [Dihydrolipoyllysine-residue (2-methylpropanoyl)transferase] S-(3-methylbutanoyl)dihydrolipoyllysine + Thiamin diphosphate (R07602, EC 1.2.4.4). Catalysed by 2-oxoisovalerate dehydrogenase E1 component subunit alpha: bckdha; 2-oxoisovalerate dehydrogenase E1 component subunit beta: bckdhb.
3. [Dihydrolipoyllysine-residue (2-methylpropanoyl)transferase] S-(3-methylbutanoyl)dihydrolipoyllysine => 3-Methylbutanoyl-CoA + Enzyme N6-(dihydrolipoyl)lysine. 3-Methylbutanoyl-CoA + Enzyme N6-(dihydrolipoyl)lysine <=> CoA + [Dihydrolipoyllysine-residue (2-methylpropanoyl)transferase] S-(3-methylbutanoyl)dihydrolipoyllysine (R04097, EC 2.3.1.168). Catalysed by 2-oxoisovalerate dehydrogenase E2 component (dihydrolipoyl transacylase): dbt (117440802).
4. Enzyme N6-(dihydrolipoyl)lysine => Enzyme N6-(lipoyl)lysine. Enzyme N6-(dihydrolipoyl)lysine + NAD+ <=> Enzyme N6-(lipoyl)lysine + NADH + H+ (R07618, EC 1.8.1.4). Catalysed by dihydrolipoyl dehydrogenase: dldh (117443446).
5. From the product of step 3: 3-Methylbutanoyl-CoA => 3-Methylcrotonyl-CoA. 3-Methylbutanoyl-CoA + FAD <=> 3-Methylcrotonyl-CoA + FADH2 (R04095, EC 1.3.8.4, 1.3.8.7). Catalysed by acyl-CoA dehydrogenase: acadm (117462499); isovaleryl-CoA dehydrogenase: ivd (117468065).
6. 3-Methylcrotonyl-CoA => 3-Methylglutaconyl-CoA. ATP + 3-Methylcrotonyl-CoA + HCO3- <=> ADP + Orthophosphate + 3-Methylglutaconyl-CoA (R04138, EC 6.4.1.4). Catalysed by 3-methylcrotonyl-CoA carboxylase alpha subunit: mccc1 (117445867); 3-methylcrotonyl-CoA carboxylase beta subunit: 117445992, mccc2 (117452152).
7. 3-Methylglutaconyl-CoA <=> (S)-3-Hydroxy-3-methylglutaryl-CoA. (S)-3-Hydroxy-3-methylglutaryl-CoA <=> 3-Methylglutaconyl-CoA + H2O (R02085, EC 4.2.1.18). Catalysed by methylglutaconyl-CoA hydratase: auh (117456383).
8. (S)-3-Hydroxy-3-methylglutaryl-CoA => Acetoacetate. (S)-3-Hydroxy-3-methylglutaryl-CoA <=> Acetyl-CoA + Acetoacetate (R01360, EC 4.1.3.4). Catalysed by hydroxymethylglutaryl-CoA lyase: hmgcll1 (117459862), hmgcl (117467606).

Reaction sequence 2:
1. Propanoyl-CoA => (S)-Methylmalonyl-CoA. ATP + Propanoyl-CoA + HCO3- <=> ADP + Orthophosphate + (S)-Methylmalonyl-CoA (R01859, EC 6.4.1.3). Catalysed by propionyl-CoA carboxylase alpha subunit: pcca (117459763); propionyl-CoA carboxylase beta subunit: pccb (117467521).
2. (S)-Methylmalonyl-CoA <=> (R)-Methylmalonyl-CoA. (R)-Methylmalonyl-CoA <=> (S)-Methylmalonyl-CoA (R02765, EC 5.1.99.1). Catalysed by methylmalonyl-CoA/ethylmalonyl-CoA epimerase: mcee (117466808).
3. (R)-Methylmalonyl-CoA <=> Succinyl-CoA (R00833, EC 5.4.99.2). Catalysed by methylmalonyl-CoA mutase: mmut (117439918).

Further reactions:
- 3-Methyl-2-oxobutanoic acid + Thiamin diphosphate => 2-Methyl-1-hydroxypropyl-ThPP. 3-Methyl-2-oxobutanoic acid + Thiamin diphosphate <=> 2-Methyl-1-hydroxypropyl-ThPP + CO2 (R07599, EC 1.2.4.4). Catalysed by 2-oxoisovalerate dehydrogenase E1 component subunit alpha: bckdha; 2-oxoisovalerate dehydrogenase E1 component subunit beta: bckdhb.
- 2-Methyl-1-hydroxypropyl-ThPP + Enzyme N6-(lipoyl)lysine <=> [Dihydrolipoyllysine-residue (2-methylpropanoyl)transferase] S-(2-methylpropanoyl)dihydrolipoyllysine + Thiamin diphosphate (R07600, EC 1.2.4.4). Catalysed by 2-oxoisovalerate dehydrogenase E1 component subunit alpha: bckdha; 2-oxoisovalerate dehydrogenase E1 component subunit beta: bckdhb.
- (S)-3-Methyl-2-oxopentanoic acid + Thiamin diphosphate => 2-Methyl-1-hydroxybutyl-ThPP. (S)-3-Methyl-2-oxopentanoic acid + Thiamin diphosphate <=> 2-Methyl-1-hydroxybutyl-ThPP + CO2 (R07603, EC 1.2.4.4). Catalysed by 2-oxoisovalerate dehydrogenase E1 component subunit alpha: bckdha; 2-oxoisovalerate dehydrogenase E1 component subunit beta: bckdhb.
- Enzyme N6-(lipoyl)lysine + 2-Methyl-1-hydroxybutyl-ThPP => [Dihydrolipoyllysine-residue (2-methylpropanoyl)transferase] S-(2-methylbutanoyl)dihydrolipoyllysine + Thiamin diphosphate. 2-Methyl-1-hydroxybutyl-ThPP + Enzyme N6-(lipoyl)lysine <=> [Dihydrolipoyllysine-residue (2-methylpropanoyl)transferase] S-(2-methylbutanoyl)dihydrolipoyllysine + Thiamin diphosphate (R07604, EC 1.2.4.4). Catalysed by 2-oxoisovalerate dehydrogenase E1 component subunit alpha: bckdha; 2-oxoisovalerate dehydrogenase E1 component subunit beta: bckdhb.
- [Dihydrolipoyllysine-residue (2-methylpropanoyl)transferase] S-(2-methylbutanoyl)dihydrolipoyllysine => (S)-2-Methylbutanoyl-CoA + Enzyme N6-(dihydrolipoyl)lysine. (S)-2-Methylbutanoyl-CoA + Enzyme N6-(dihydrolipoyl)lysine <=> CoA + [Dihydrolipoyllysine-residue (2-methylpropanoyl)transferase] S-(2-methylbutanoyl)dihydrolipoyllysine (R03174, EC 2.3.1.168). Catalysed by 2-oxoisovalerate dehydrogenase E2 component (dihydrolipoyl transacylase): dbt.
- (S)-2-Methylbutanoyl-CoA => 2-Methylbut-2-enoyl-CoA. (S)-2-Methylbutanoyl-CoA + Acceptor <=> 2-Methylbut-2-enoyl-CoA + Reduced acceptor (R03172, EC 1.3.8.1, 1.3.8.5, 1.3.8.7). Catalysed by butyryl-CoA dehydrogenase: acads (117443688); acyl-CoA dehydrogenase: acadm; short-chain 2-methylacyl-CoA dehydrogenase: acadsb (117465021).
- 2-Methylbut-2-enoyl-CoA => (2S,3S)-3-Hydroxy-2-methylbutanoyl-CoA. (2S,3S)-3-Hydroxy-2-methylbutanoyl-CoA <=> 2-Methylbut-2-enoyl-CoA + H2O (R04204, EC 4.2.1.17). Catalysed by enoyl-CoA hydratase: echs1 (117459487); enoyl-CoA hydratase / 3-hydroxyacyl-CoA dehydrogenase / 3,2-trans-enoyl-CoA isomerase: ehhadh (117466946); enoyl-CoA hydratase / long-chain 3-hydroxyacyl-CoA dehydrogenase: hadhab (117467666).
- (2S,3S)-3-Hydroxy-2-methylbutanoyl-CoA <=> 2-Methylacetoacetyl-CoA. (2S,3S)-3-Hydroxy-2-methylbutanoyl-CoA + NAD+ <=> 2-Methylacetoacetyl-CoA + NADH + H+ (R04203, EC 1.1.1.178, 1.1.1.35). Catalysed by 3-hydroxyacyl-CoA dehydrogenase: hadh (117449463); enoyl-CoA hydratase / 3-hydroxyacyl-CoA dehydrogenase / 3,2-trans-enoyl-CoA isomerase: ehhadh; 3-hydroxyacyl-CoA dehydrogenase / 3-hydroxy-2-methylbutyryl-CoA dehydrogenase: hsd17b10 (117449563).
- 2-Methylacetoacetyl-CoA => Propanoyl-CoA + Acetyl-CoA. Propanoyl-CoA + Acetyl-CoA <=> CoA + 2-Methylacetoacetyl-CoA (R00927, EC 2.3.1.16). Catalysed by acetyl-CoA acyltransferase 2: acaa2 (117451965); acetyl-CoA acyltransferase: hadhb (117440166); acetyl-CoA acyltransferase 1: acaa1 (117450499).
- Acetyl-CoA <=> Acetoacetyl-CoA. 2 Acetyl-CoA <=> CoA + Acetoacetyl-CoA (R00238, EC 2.3.1.16, 2.3.1.9). Catalysed by acetyl-CoA C-acetyltransferase: acat2 (117439772), acat1 (117458249); acetyl-CoA acyltransferase 2: acaa2; acetyl-CoA acyltransferase: hadhb; acetyl-CoA acyltransferase 1: acaa1.
- Acetyl-CoA + Acetoacetyl-CoA => (S)-3-Hydroxy-3-methylglutaryl-CoA. (S)-3-Hydroxy-3-methylglutaryl-CoA + CoA <=> Acetyl-CoA + H2O + Acetoacetyl-CoA (R01978, EC 2.3.3.10). Catalysed by hydroxymethylglutaryl-CoA synthase: hmgcs1 (117456114).
- [Dihydrolipoyllysine-residue (2-methylpropanoyl)transferase] S-(2-methylpropanoyl)dihydrolipoyllysine => 2-Methylpropanoyl-CoA + Enzyme N6-(dihydrolipoyl)lysine. 2-Methylpropanoyl-CoA + Enzyme N6-(dihydrolipoyl)lysine <=> CoA + [Dihydrolipoyllysine-residue (2-methylpropanoyl)transferase] S-(2-methylpropanoyl)dihydrolipoyllysine (R02662, EC 2.3.1.168). Catalysed by 2-oxoisovalerate dehydrogenase E2 component (dihydrolipoyl transacylase): dbt.
- 2-Methylpropanoyl-CoA => 2-Methylprop-2-enoyl-CoA. 2-Methylpropanoyl-CoA + Acceptor <=> 2-Methylprop-2-enoyl-CoA + Reduced acceptor (R02661, EC 1.3.8.1, 1.3.8.5, 1.3.8.7, 1.3.99.-). Catalysed by butyryl-CoA dehydrogenase: acads; acyl-CoA dehydrogenase: acadm; short-chain 2-methylacyl-CoA dehydrogenase: acadsb; isobutyryl-CoA dehydrogenase: acad8 (117456947).
- 2-Methylprop-2-enoyl-CoA => (S)-3-Hydroxyisobutyryl-CoA. 2-Methylprop-2-enoyl-CoA + H2O <=> (S)-3-Hydroxyisobutyryl-CoA (R04224, EC 4.2.1.17). Catalysed by enoyl-CoA hydratase: echs1; enoyl-CoA hydratase / 3-hydroxyacyl-CoA dehydrogenase / 3,2-trans-enoyl-CoA isomerase: ehhadh; enoyl-CoA hydratase / long-chain 3-hydroxyacyl-CoA dehydrogenase: hadhab.
- (S)-3-Hydroxyisobutyryl-CoA => (S)-3-Hydroxyisobutyrate. (S)-3-Hydroxyisobutyryl-CoA + H2O <=> CoA + (S)-3-Hydroxyisobutyrate (R05064, EC 3.1.2.4). Catalysed by 3-hydroxyisobutyryl-CoA hydrolase: hibch (117466581).
- (S)-3-Hydroxyisobutyrate <=> (S)-Methylmalonate semialdehyde. (S)-3-Hydroxyisobutyrate + NAD+ <=> (S)-Methylmalonate semialdehyde + NADH + H+ (R05066, EC 1.1.1.31). Catalysed by 3-hydroxyisobutyrate dehydrogenase: hibadha (117455212), hibadhb (117461433).
- (S)-Methylmalonate semialdehyde => Methylmalonate. (S)-Methylmalonate semialdehyde + NAD+ + H2O <=> Methylmalonate + NADH + H+ (R03869, EC 1.2.1.3). Catalysed by aldehyde dehydrogenase (NAD+): aldh16a1 (117440626), 117456943, 117457113, aldh3a2b (117459087), 117460601; aldehyde dehydrogenase family 9 member A1: 117445033, aldh9a1b (117462240); aldehyde dehydrogenase family 7 member A1: 117445293, 117445447.
- Methylmalonate => (R)-Methylmalonyl-CoA. Methylmalonate + CoA + ATP <=> (R)-Methylmalonyl-CoA + AMP + Diphosphate (R03383, EC 6.2.1.-). Catalysed by malonyl-CoA/methylmalonyl-CoA synthetase: acsf3 (117444164).
- (S)-Methylmalonate semialdehyde => Methylmalonate. Methylmalonate + Hydrogen peroxide <=> (S)-Methylmalonate semialdehyde + Oxygen + H2O (R03871, EC 1.2.3.1). Catalysed by aldehyde oxidase: aox6 (117458975).
- 3-Methylcrotonyl-CoA <=> 3-Hydroxyisovaleryl-CoA. 3-Hydroxyisovaleryl-CoA <=> 3-Methylcrotonyl-CoA + H2O (R04137, EC 4.2.1.17). Catalysed by enoyl-CoA hydratase: echs1; enoyl-CoA hydratase / 3-hydroxyacyl-CoA dehydrogenase / 3,2-trans-enoyl-CoA isomerase: ehhadh; enoyl-CoA hydratase / long-chain 3-hydroxyacyl-CoA dehydrogenase: hadhab.
- Acetoacetate <=> Acetoacetyl-CoA. Succinyl-CoA + Acetoacetate <=> Succinate + Acetoacetyl-CoA (R00410, EC 2.8.3.5). Catalysed by 3-oxoacid CoA-transferase: oxct1a (117453041).
- Acetoacetate => Acetoacetyl-CoA. ATP + Acetoacetate + CoA <=> AMP + Diphosphate + Acetoacetyl-CoA (R01357, EC 6.2.1.16). Catalysed by acetoacetyl-CoA synthetase: aacs (117452819).
- L-Valine <=> 3-Methyl-2-oxobutanoic acid. L-Valine + 2-Oxoglutarate <=> 3-Methyl-2-oxobutanoic acid + L-Glutamate (R01214, EC 2.6.1.42). Catalysed by branched-chain amino acid aminotransferase: bcat2.
- (R)-3-Amino-2-methylpropanoate <=> 2-Methyl-3-oxopropanoate. (R)-3-Amino-2-methylpropanoate + Pyruvate <=> 2-Methyl-3-oxopropanoate + L-Alanine (R02050, EC 2.6.1.40). Catalysed by alanine-glyoxylate transaminase / (R)-3-amino-2-methylpropionate-pyruvate transaminase: 117456158, agxt2 (117456285).
- 2-Methyl-3-oxopropanoate => Propanoyl-CoA. 2-Methyl-3-oxopropanoate + CoA + NAD+ <=> Propanoyl-CoA + CO2 + NADH + H+ (R00922, EC 1.2.1.27). Catalysed by malonate-semialdehyde dehydrogenase (acetylating) / methylmalonate-semialdehyde dehydrogenase: 117467888.
- L-Isoleucine => (S)-3-Methyl-2-oxopentanoic acid. L-Isoleucine + H2O + Oxygen <=> (S)-3-Methyl-2-oxopentanoic acid + Ammonia + Hydrogen peroxide (R02197, EC 1.4.3.2). Catalysed by L-amino-acid oxidase: 117457196, 117457681, 117457780, 117463406, 117463574, 117463579, 117463583.
- L-Isoleucine <=> (S)-3-Methyl-2-oxopentanoic acid. L-Isoleucine + 2-Oxoglutarate <=> (S)-3-Methyl-2-oxopentanoic acid + L-Glutamate (R02199, EC 2.6.1.42). Catalysed by branched-chain amino acid aminotransferase: bcat2.
- L-3-Aminoisobutanoate <=> (S)-Methylmalonate semialdehyde. L-3-Aminoisobutanoate + 2-Oxoglutarate <=> (S)-Methylmalonate semialdehyde + L-Glutamate (R04188, EC 2.6.1.22). Catalysed by 4-aminobutyrate aminotransferase / (S)-3-amino-2-methylpropionate transaminase: abat (117443586).

The pathway described above: Valine, leucine and isoleucine degradation - Pseudochaenichthys georgianus (South Georgia icefish)
KEGG pathway pgeo00280
Class: Metabolism > Amino acid metabolism

Modules complete in this genome:
- Leucine degradation, leucine => acetoacetate + acetyl-CoA (M00036)
- Propanoyl-CoA metabolism, propanoyl-CoA => succinyl-CoA (M00741)
